# Chlorocyclohexane and chlorobenzene degradation - Enterobacter cloacae ECNIH5
KEGG pathway ecli00361
Organism: Enterobacter cloacae ECNIH5 (Prokaryotes > Bacteria > Enterobacteria > Enterobacter)
The steps and any description are KEGG's general ones. This genome's genes are matched to them by orthology.
Class: Metabolism > Xenobiotics biodegradation and metabolism

Reactions
* 2,5-Dichloro-carboxymethylenebut-2-en-4-olide => 2,5-Dichloro-4-oxohex-2-enedioate. 2,5-Dichloro-carboxymethylenebut-2-en-4-olide + H2O <=> 2,5-Dichloro-4-oxohex-2-enedioate (R06835, EC 3.1.1.45). Catalysed by carboxymethylenebutenolidase: ECNIH5_01180.
* cis-2-Chloro-4-carboxymethylenebut-2-en-1,4-olide => 2-Chloromaleylacetate. cis-2-Chloro-4-carboxymethylenebut-2-en-1,4-olide + H2O <=> 2-Chloromaleylacetate (R05511, EC 3.1.1.45). Catalysed by carboxymethylenebutenolidase: ECNIH5_01180.
* trans-4-Carboxymethylenebut-2-en-4-olide => 2-Maleylacetate. trans-4-Carboxymethylenebut-2-en-4-olide + H2O <=> 2-Maleylacetate (R06838, EC 3.1.1.45). Catalysed by carboxymethylenebutenolidase: ECNIH5_01180.
* cis-4-Carboxymethylenebut-2-en-4-olide => 2-Maleylacetate. cis-4-Carboxymethylenebut-2-en-4-olide + H2O <=> 2-Maleylacetate (R03893, EC 3.1.1.45). Catalysed by carboxymethylenebutenolidase: ECNIH5_01180.
* Protoanemonin => cis-Acetylacrylate. Protoanemonin + H2O <=> cis-Acetylacrylate (R05510, EC 3.1.1.45). Catalysed by carboxymethylenebutenolidase: ECNIH5_01180.
* 2,3,5-Trichlorodienelactone => 2,3,5-Trichloromaleylacetate. 2,3,5-Trichlorodienelactone + H2O <=> 2,3,5-Trichloromaleylacetate (R09136, EC 3.1.1.45). Catalysed by carboxymethylenebutenolidase: ECNIH5_01180.
